Oxidative Phosphorylation in Williamsia muralis NBRC 105860
Subsystem of EMBL GEMs Williamsia muralis NBRC 105860, a genome-scale metabolic model of Williamsia muralis NBRC 105860. It holds 17 reactions and 38 genes.
The model file names no subsystems; reactions are grouped by the subsystem or pathway that their identifiers have in BiGG, VMH, KEGG or MetaCyc, so a group may be only a fragment of its pathway.

1. Cytochrome oxidase bd (ubiquinol-8: 2 protons) (CYTBD)
   2 H+ [cytosol] + 0.5 O2 [cytosol] + Ubiquinol-8 [cytosol] => H2O [cytosol] + Ubiquinone-8 [cytosol] + 2 H+ [extracellular space]
   Genes: WP_062795343.1 and WP_062795344.1 and WP_062795345.1 and WP_084247994.1

2. Formate dehydrogenase (quinone-8: 2 protons) (FDH2), EC 1.2.2.1
   Formate [cytosol] + 3 H+ [cytosol] + Ubiquinone-8 [cytosol] => CO2 [cytosol] + Ubiquinol-8 [cytosol] + 2 H+ [extracellular space]
   Genes: WP_062800526.1

3. Glucose dehydrogenase (ubiquinone-8 as acceptor) (periplasm) (GLCDpp)
   Ubiquinone-8 [cytosol] + D-Glucose [periplasm] + H2O [periplasm] => Ubiquinol-8 [cytosol] + D-Gluconate [periplasm] + H+ [periplasm]
   Genes: WP_084248113.1

4. L-Lactate dehydrogenase (ubiquinone) (L_LACD2), EC 1.1.2.3
   L-Lactate + Ubiquinone-8 => Pyruvate + Ubiquinol-8  (cytosol)
   Genes: WP_062797531.1 or WP_062798846.1

5. NADH dehydrogenase (ubiquinone-8 ) (NADH5)
   H+ + NADH + Ubiquinone-8 => NAD+ + Ubiquinol-8  (cytosol)
   Genes: WP_062798638.1 or WP_062798657.1

6. NADPH Quinone Reductase (Ubiquinone-8) (NADPHQR2)
   H+ + NADPH + Ubiquinone-8 => NADP+ + Ubiquinol-8  (cytosol)
   Genes: WP_062798042.1 or WP_084248064.1

7. NADPH Quinone Reductase (2-Demethylmenaquinone-8) (NADPHQR4)
   2-Demethylmenaquinone 8 + H+ + NADPH => 2-Demethylmenaquinol 8 + NADP+  (cytosol)
   Genes: WP_084248064.1

8. NAD transhydrogenase (NADTRHD), EC 1.6.1.3
   NAD+ + NADPH => NADH + NADP+  (cytosol)
   Genes: WP_062797691.1 or (WP_062796643.1 and WP_062796646.1 and WP_062796648.1)

9. Nitrate reductase (Ubiquinol-8) (NO3R1)
   2 H+ [cytosol] + Nitrate [cytosol] + Ubiquinol-8 [cytosol] => H2O [cytosol] + Nitrite [cytosol] + Ubiquinone-8 [cytosol] + 2 H+ [extracellular space]
   Genes: WP_062795579.1 and WP_062795580.1 and WP_062795581.1 and WP_062795582.1

10. Nitrite Reductase (NADH) (NTRIR2x), EC 1.7.1.4
   5 H+ + 3 NADH + Nitrite => 2 H2O + 3 NAD+ + Ammonium  (cytosol)
   Genes: (WP_062798123.1 and WP_062798125.1) or (WP_023958872.1 and WP_084248318.1 and WP_084248425.1)

11. QRr
   H+ + NADPH + Ubiquinone => NADP+ + Ubiquinol  (cytosol)
   Genes: WP_062795649.1

12. Thioredoxin reductase (NADPH) (TRDR), EC 1.8.1.9
   H+ + NADPH + Oxidized thioredoxin => NADP+ + Reduced thioredoxin  (cytosol)
   Genes: WP_062795120.1 or WP_062796088.1 or WP_062797749.1 or WP_062801275.1 or WP_084248203.1

13. CYO1a
   2 H+ [cytosol] + 2 Ferricytochrome c [cytosol] + Ubiquinol [cytosol] => 2 H+ [extracellular space] + 2 Ferrocytochrome c C42H53FeN8O6S2 [cytosol] + Ubiquinone [cytosol]
   Genes: WP_030171511.1 and WP_062799559.1 and WP_062799561.1

14. CYO1b
   0.5 O2 + 2 Ferrocytochrome c C42H53FeN8O6S2 => H2O + 2 Ferricytochrome c  (cytosol)
   Genes: WP_030171514.1 and WP_030174590.1 and WP_081729571.1 and WP_084248247.1

15. L-Lactate dehydrogenase (menaquinone) (L_LACD3), EC 1.1.2.3
   L-Lactate + Menaquinone 8 => Menaquinol 8 + Pyruvate  (cytosol)
   Genes: WP_062797531.1 or WP_062798846.1

16. Nitrate reductase (Menaquinol-8) (NO3R2)
   2 H+ [cytosol] + Menaquinol 8 [cytosol] + Nitrate [cytosol] => H2O [cytosol] + Menaquinone 8 [cytosol] + Nitrite [cytosol] + 2 H+ [extracellular space]
   Genes: WP_062795579.1 and WP_062795580.1 and WP_062795581.1 and WP_062795582.1

17. NADPH Quinone Reductase (Menaquinone-8) (NADPHQR3)
   H+ + Menaquinone 8 + NADPH => Menaquinol 8 + NADP+  (cytosol)
   Genes: WP_084248064.1

Genes: WP_030171511.1, WP_062799559.1, WP_062799561.1, WP_030171514.1, WP_030174590.1, WP_081729571.1, WP_084248247.1, WP_062795343.1, WP_062795344.1, WP_062795345.1, WP_084247994.1, WP_062800526.1, WP_084248113.1, WP_062797531.1, WP_062798846.1, WP_062798638.1, WP_062798657.1, WP_062798042.1, WP_084248064.1, WP_062797691.1, WP_062796643.1, WP_062796646.1, WP_062796648.1, WP_062795579.1, WP_062795580.1, WP_062795581.1, WP_062795582.1, WP_062798123.1, WP_062798125.1, WP_023958872.1, WP_084248318.1, WP_084248425.1, WP_062795649.1, WP_062795120.1, WP_062796088.1, WP_062797749.1, WP_062801275.1, WP_084248203.1